Cell cycle organisation > cytokinesis > phragmoplast microtubule organization > Kinesin-12-regulating protein kinase (TIO)
Lonicera japonica, MapMan bin assignment (PLAZA 5.0)

Identifier: 13.4.3.2
Parent bin: Cell cycle organisation > cytokinesis > phragmoplast microtubule organization

Genes assigned to this bin (3):
- Lj3A923T57
- Lj3C923G18
- Lj3C889G13
